Organism: Cesiribacter andamanensis AMV16. Proteins placed by automatic annotation (unreviewed entries).

Sub-pathway: IMP from 5-formamido-1-(5-phospho-D-ribosyl)imidazole-4-carboxamide
Step 1 of 1: IMP cyclohydrolase (EC 3.5.4.10); phosphoribosylaminoimidazolecarboxamide formyltransferase (EC 2.1.2.3). Genes: purH (ADICEAN_01873, M7N6V5)
  IMP + H2O = 5-formamido-1-(5-phospho-D-ribosyl)imidazole-4-carboxamide [RHEA:18445]
  (6R)-10-formyltetrahydrofolate + 5-amino-1-(5-phospho-beta-D-ribosyl)imidazole-4-carboxamide = 5-formamido-1-(5-phospho-D-ribosyl)imidazole-4-carboxamide + (6S)-5,6,7,8-tetrahydrofolate [RHEA:22192]

Sub-pathway: N(1)-(5-phospho-D-ribosyl)glycinamide from 5-phospho-alpha-D-ribose 1-diphosphate
Step 2 of 2: phosphoribosylamine--glycine ligase (EC 6.3.4.13). Genes: purD (ADICEAN_00566, M7NRH7)
  5-phospho-beta-D-ribosylamine + glycine + ATP = N(1)-(5-phospho-beta-D-ribosyl)glycinamide + ADP + phosphate + H(+) [RHEA:17453]

Sub-pathway: N(2)-formyl-N(1)-(5-phospho-D-ribosyl)glycinamide from N(1)-(5-phospho-D-ribosyl)glycinamide (10-formyl THF route)
Step 1 of 1: phosphoribosylglycinamide formyltransferase 1 (EC 2.1.2.2). Genes: purN (ADICEAN_01874, M7N6Q5)
  N(1)-(5-phospho-beta-D-ribosyl)glycinamide + (6R)-10-formyltetrahydrofolate = N(2)-formyl-N(1)-(5-phospho-beta-D-ribosyl)glycinamide + (6S)-5,6,7,8-tetrahydrofolate + H(+) [RHEA:15053]

Sub-pathway: 5-amino-1-(5-phospho-D-ribosyl)imidazole from N(2)-formyl-N(1)-(5-phospho-D-ribosyl)glycinamide
Step 2 of 2: phosphoribosylformylglycinamidine cyclo-ligase (EC 6.3.3.1). Genes: purM (ADICEAN_00508, M7NRN0)
  2-formamido-N(1)-(5-O-phospho-beta-D-ribosyl)acetamidine + ATP = 5-amino-1-(5-phospho-beta-D-ribosyl)imidazole + ADP + phosphate + H(+) [RHEA:23032]

Sub-pathway: 5-amino-1-(5-phospho-D-ribosyl)imidazole-4-carboxylate from 5-amino-1-(5-phospho-D-ribosyl)imidazole (N5-CAIR route)
Step 1 of 2: 5-(carboxyamino)imidazole ribonucleotide synthase (EC 6.3.4.18). Genes: purK (ADICEAN_04234, M7NQ35)
  5-amino-1-(5-phospho-beta-D-ribosyl)imidazole + hydrogencarbonate + ATP = 5-carboxyamino-1-(5-phospho-D-ribosyl)imidazole + ADP + phosphate + 2 H(+) [RHEA:19317]
Step 2 of 2: 5-(carboxyamino)imidazole ribonucleotide mutase (EC 5.4.99.18). Genes: purE (ADICEAN_04235, M7NFP2)
  5-carboxyamino-1-(5-phospho-D-ribosyl)imidazole + H(+) = 5-amino-1-(5-phospho-D-ribosyl)imidazole-4-carboxylate [RHEA:13193]

Sub-pathway: 5-amino-1-(5-phospho-D-ribosyl)imidazole-4-carboxamide from 5-amino-1-(5-phospho-D-ribosyl)imidazole-4-carboxylate
Step 1 of 2: phosphoribosylaminoimidazolesuccinocarboxamide synthase (EC 6.3.2.6). Genes: purC (ADICEAN_00582, M7NAV0)
  5-amino-1-(5-phospho-D-ribosyl)imidazole-4-carboxylate + L-aspartate + ATP = (2S)-2-[5-amino-1-(5-phospho-beta-D-ribosyl)imidazole-4-carboxamido]succinate + ADP + phosphate + 2 H(+) [RHEA:22628]

Pathway: IMP biosynthesis via de novo pathway (purine metabolism) in Cesiribacter andamanensis AMV16.
